A KEGG organism pathway
Organism: Thermobifida halotolerans (Prokaryotes > Bacteria > Actinomycetota > Thermobifida)
Genes are placed on KEGG's reference pathway by orthology. The organism may not use every step.

Interactions and regulation (reference wiring, genes placed by orthology):
Key: -> activation, -| inhibition, => induced expression, =| repressed expression, --- binding, -+- dissociation, ..> indirect effect, -/- lost interaction, ... state change.
NI17_023825 [iscS] -> NI17_022325 [TST]/NI17_016655 [TST]
NI17_023825 [iscS] -> NI17_002450 [tusA]
NI17_017630 [moaD] group (NI17_017630 [moaD], NI17_021515 [moaD], NI17_014745 [moaD], NI17_016745 [moaD]) --- moeZ
NI17_017630 [moaD] group -> NI17_023440 [MOCS2B]
NI17_023825 [iscS] -> moeZ
NI17_023825 [iscS] -> thiI

Genes:
NI17_023825: cysteine desulfurase [K04487; EC 2.8.1.7]
NI17_022325: sulfurtransferase [K01011; EC 2.8.1.1, 2.8.1.2]
NI17_016655: sulfurtransferase [K01011; EC 2.8.1.1, 2.8.1.2]
NI17_002450: sulfurtransferase TusA family protein [K04085; EC 2.8.1.-]
mnmA (NI17_023835): tRNA 2-thiouridine(34) synthase MnmA [K00566; EC 2.8.1.13]
NI17_023440: molybdenum cofactor biosynthesis protein MoaE [K03635; EC 2.8.1.12]
moaA (NI17_004350): GTP 3',8-cyclase MoaA [K03639; EC 4.1.99.22]
NI17_017630: MoaD/ThiS family protein [K03636]
NI17_021515: MoaD/ThiS family protein [K03636]
NI17_014745: MoaD/ThiS family protein [K03636]
NI17_016745: MoaD/ThiS family protein [K03636]
moeZ (NI17_023345): adenylyltransferase/sulfurtransferase MoeZ [K21147; EC 2.7.7.80, 2.7.7.-, 2.8.1.11, 2.8.1.-]
moaC (NI17_022565): cyclic pyranopterin monophosphate synthase MoaC [K03637; EC 4.6.1.17]
thiI (NI17_002575): tRNA 4-thiouridine(8) synthase ThiI [K03151; EC 2.8.1.4]
thiS (NI17_002600): sulfur carrier protein ThiS [K03154]
NI17_014740: cysteine synthase [K21148; EC 2.5.1.113]
NI17_014750: M67 family metallopeptidase [K21140; EC 3.13.1.6]

This pathway is Sulfur relay system - Thermobifida halotolerans.
KEGG pathway thao04122
Class: Genetic Information Processing > Folding, sorting and degradation

Ubiquitin and ubiquitin-like proteins (Ubls) are signalling messengers that control many cellular functions, such as cell proliferation, apoptosis, and DNA repair. It is suggested that Ub-protein modification evolved from prokaryotic sulfurtransfer systems. Molybdenum cofactor (Moco) and thiamin are sulfur-containing cofactors whose biosynthesis includes a key sulfur transfer step that uses unique sulfur carrier proteins, MoaD and ThiS. Ubiquitin, MoaD, and ThiS are all structurally related proteins whose C-termini are activated through adenylation by homologous E1-like enzymes. s2T biosynthesis may share similar chemistry with Moco and thiamin synthesis. In Saccharomyces cerevisiae, Urm1 and Uba4 function as part of a ubl protein conjugation system, though they have sequence homology to bacterial sulfur-transfer enzymes and the ability to function in sulfur transfer.
